Methylamine degradation in Burkholderia dolosa

Class: One-carbon metabolism. Proteins placed by automatic annotation (unreviewed entries).

Other members. Genes: mauD (I6K02_23795, A0A892IFF4), I6K02_23790 (A0A892IFH1)
